Organism: Olea europaea
Source: MapMan bin assignment (PLAZA 5.0)

Susceptibility factor (3):
Oeu016746.1, Oeu036189.1, Oeu049961.1

Resistance factor (2):
Oeu060277.5, Oeu060276.1

MapMan bin: External stimuli response > virus > virus infection
Identifier: 26.11.3
Parent bin: External stimuli response > virus
Child terms with annotated genes: External stimuli response > virus > virus infection > susceptibility factor (EXA1) (3); External stimuli response > virus > virus infection > resistance factor (BTR1) (2)
